PpGpp biosynthesis in Saccharomonospora viridis DSM 43017

Class: Purine metabolism. Proteins placed by automatic annotation (unreviewed entries).

Sub-pathway: ppGpp from GTP
Step 1 of 2: GTP diphosphokinase (EC 2.7.6.5). Genes: Svir_15130 (C7MR02)
  GTP + ATP = guanosine 3'-diphosphate 5'-triphosphate + AMP [RHEA:22088]
